Photosystem I in Chloracidobacterium thermophilum B

Genome GCF_000226295.1 (Acidobacteriota); 2 of 17 orthologous groups present.

- Ycf3, Photosystem I assembly protein Ycf3, contains TPR repeats (COG5713): CABTHER_RS11805 (WP_014100881.1, 918 aa)
- Ycf37, Photosystem I assembly protein Ycf37, contains TPR repeats (COG5714): CABTHER_RS05350 (WP_212770329.1, 631 aa), CABTHER_RS08195 (WP_014100156.1, 1023 aa), CABTHER_RS11805 (WP_014100881.1, 918 aa)
Not found in this genome: PsaA (COG5701), PsaB (COG5702), PsaC (COG5703), PsaD (COG5704), PsaE (COG5705), PsaF (COG5706), PsaI (COG5707), PsaJ (COG5708), PsaK (COG5709), PsaL (COG5710), PsaM (COG5711), Ycf4 (COG5712), Ycf33 (COG5715), LHCA5 (COG5743), PsaX (COG5745)
